Organism: Brassica rapa
Source: MapMan bin assignment (PLAZA 5.0)

Genes assigned to this bin (3):
- BraA09t39380Z
- BraA08t34606Z
- BraA07t28996Z

MapMan bin: Lipid metabolism > fatty acid biosynthesis > plastidial fatty acid synthase (ptFAS) system > ketoacyl-ACP reductase (KAR)
Identifier: 5.1.4.4
Parent bin: Lipid metabolism > fatty acid biosynthesis > plastidial fatty acid synthase (ptFAS) system
